# Other glycan degradation - Thermoanaerobacter brockii
KEGG pathway tbo00511
Organism: Thermoanaerobacter brockii (Prokaryotes > Bacteria > Clostridia > Thermoanaerobacter)
The steps and any description are KEGG's general ones. This genome's genes are matched to them by orthology.
Class: Metabolism > Glycan biosynthesis and metabolism

Genes
  Thebr_0629: Beta-galactosidase [K01190; EC 3.2.1.23]
  Thebr_0630: glycosyl hydrolase 38 domain protein [K01191; EC 3.2.1.24]
  Thebr_1975: glycoside hydrolase family 2 sugar binding protein [K01192; EC 3.2.1.25]
